L-glutamate biosynthesis via GLT pathway in Volvox reticuliferus

Class: Amino-acid biosynthesis. Proteins placed by automatic annotation (unreviewed entries).

Sub-pathway: L-glutamate from 2-oxoglutarate and L-glutamine (NAD(+) route)
Step 1 of 1: glutamate synthase (NADH) (EC 1.4.1.14). Genes: Vretifemale_8523 (A0A8J4LXL0)
  2 L-glutamate + NAD(+) = L-glutamine + 2-oxoglutarate + NADH + H(+) [RHEA:13753]
